Urate degradation in Acrocarpospora corrugata

Class: Purine metabolism. Proteins placed by automatic annotation (unreviewed entries).

Sub-pathway: (S)-allantoin from urate
Step 1 of 3: factor independent urate hydroxylase (EC 1.7.3.3). Genes: Acor_09740 (A0A5M3VVZ9)
  urate + O2 + H2O = 5-hydroxyisourate + H2O2 [RHEA:21368]
